Cell cycle organisation > mitosis and meiosis > meiotic recombination > meiotic crossover > class II interference-insensitive crossover pathway > MUS81-dependent pathway > MUS81-EME1 Holliday junction cleavage heterodimer > component EME1
Erigeron canadensis, MapMan bin assignment (PLAZA 5.0)

Identifier: 13.3.5.5.2.1.1.2
Parent bin: Cell cycle organisation > mitosis and meiosis > meiotic recombination > meiotic crossover > class II interference-insensitive crossover pathway > MUS81-dependent pathway > MUS81-EME1 Holliday junction cleavage heterodimer

Genes assigned to this bin (1):
- ECA238G1732
